L-histidine degradation into L-glutamate in Rhizobium chutanense

Class: Amino-acid degradation. Proteins placed by automatic annotation (unreviewed entries).

Sub-pathway: N-formimidoyl-L-glutamate from L-histidine
Step 1 of 3: histidine ammonia-lyase (EC 4.3.1.3). Genes: hutH (CO666_08295, A0A2A6JEE6)
  L-histidine = trans-urocanate + NH4(+) [RHEA:21232]
Step 2 of 3: urocanate hydratase (EC 4.2.1.49). Genes: CO666_13130 (A0A2A6JDQ1), hutU (CO666_08310, A0A2A6JFG9)
  4-imidazolone-5-propanoate = trans-urocanate + H2O [RHEA:13101]
Step 3 of 3: imidazolonepropionase (EC 3.5.2.7). Genes: hutI (CO666_08290, A0A2A6JFK8)
  4-imidazolone-5-propanoate + H2O = N-formimidoyl-L-glutamate [RHEA:23660]
